Organism: Methylobrevis pamukkalensis. Proteins placed by automatic annotation (unreviewed entries).

Member: glucose-1-phosphate adenylyltransferase (EC 2.7.7.27). Genes: glgC (A6302_03375, A0A1E3GZ30)
  alpha-D-glucose 1-phosphate + ATP + H(+) = ADP-alpha-D-glucose + diphosphate [RHEA:12120]
Member: starch synthase (EC 2.4.1.21). Genes: glgA1 (A6302_03376, A0A1E3H175)
  [(1->4)-alpha-D-glucosyl](n) + ADP-alpha-D-glucose = [(1->4)-alpha-D-glucosyl](n+1) + ADP + H(+) [RHEA:18189]
Other members. Genes: glgB (A6302_02510, A0A1E3H2Y9)

Pathway: glycogen biosynthesis (glycan biosynthesis) in Methylobrevis pamukkalensis.
